A KEGG organism pathway
Organism: Methylorubrum thiocyanatum JCM 10893
The steps and any description are KEGG's general ones. This genome's genes are matched to them by orthology.
Only part of this genome's gene assignments is listed here.

[Reactions]
* Urea => Urea-1-carboxylate. ATP + Urea + HCO3- <=> ADP + Orthophosphate + Urea-1-carboxylate (R00774, EC 6.3.4.6). Catalysed by urea/guanidine carboxylase: uca (JCM10893A_02410).
* Urea-1-carboxylate => CO2. Urea-1-carboxylate + H2O <=> 2 CO2 + 2 Ammonia (R00005, EC 3.5.1.54). Catalysed by allophanate hydrolase: atzF (JCM10893A_02420).
* ATP + Guanidine + HCO3- <=> ADP + Orthophosphate + Carboxyguanidine (R13626, EC 6.3.4.26). Catalysed by urea/guanidine carboxylase: uca.
* Carboxyguanidine + H2O <=> Urea-1-carboxylate + Ammonia (R13628, EC 3.5.1.140). Catalysed by carboxyguanidine deiminase: JCM10893A_02390.

The pathway described above: Atrazine degradation - Methylorubrum thiocyanatum JCM 10893
KEGG pathway mthc00791
Class: Metabolism > Xenobiotics biodegradation and metabolism
